# Phenylalanine, tyrosine and tryptophan biosynthesis - Sitophilus oryzae (rice weevil)
KEGG pathway soy00400
Organism: Sitophilus oryzae (rice weevil) (Eukaryotes > Animals > Insects > Coleoptera)
Projected from a reference pathway through KEGG orthologs, so not all of it need apply to this organism.
Class: Metabolism > Amino acid metabolism

Reactions:
* Phenylpyruvate <=> L-Phenylalanine. L-Phenylalanine + 2-Oxoglutarate <=> Phenylpyruvate + L-Glutamate (R00694, EC 2.6.1.1, 2.6.1.5). Catalysed by tyrosine aminotransferase: 115878132, 115884031; aspartate aminotransferase, cytoplasmic: Got1 (115876474), 115890800; aspartate aminotransferase, mitochondrial: Got2 (115884112).
* 3-(4-Hydroxyphenyl)pyruvate <=> L-Tyrosine. L-Tyrosine + 2-Oxoglutarate <=> 3-(4-Hydroxyphenyl)pyruvate + L-Glutamate (R00734, EC 2.6.1.1, 2.6.1.5). Catalysed by tyrosine aminotransferase: 115878132, 115884031; aspartate aminotransferase, cytoplasmic: Got1, 115890800; aspartate aminotransferase, mitochondrial: Got2.
* L-Phenylalanine => L-Tyrosine. Tetrahydrobiopterin + L-Phenylalanine + Oxygen <=> Dihydrobiopterin + L-Tyrosine + H2O (R01795, EC 1.14.16.1). Catalysed by phenylalanine-4-hydroxylase: 115891108.
